Glutathione biosynthesis in Actibacterium atlanticum

Class: Sulfur metabolism. Proteins placed by automatic annotation (unreviewed entries).

Sub-pathway: glutathione from L-cysteine and L-glutamate
Step 2 of 2: glutathione synthase (EC 6.3.2.3). Genes: gshB (ATO10_04837, A0A058ZP08)
  gamma-L-glutamyl-L-cysteine + glycine + ATP = glutathione + ADP + phosphate + H(+) [RHEA:13557]
